Nucleotide interconversion in Lactobacillus vaginalis ERR2221166
Subsystem of AGORA2 Lactobacillus vaginalis ERR2221166, a genome-scale metabolic model of Lactobacillus vaginalis ERR2221166, version 2.01. It holds 43 reactions and 23 genes.
Reactions are grouped by the subsystem they have in other AGORA2 strains.

- AMP + ATP ⇌ 2 ADP in the cytoplasm. Adenylate Kinase (EC 2.7.4.3), encoded by ERR2221166.contigs.RAST.CDS.1437.
- AMP + triphosphate(5-) ⇌ ADP + Diphosphate in the cytoplasm. adenylate kinase (Inorganic triphosphate) (EC 2.7.4.3), encoded by ERR2221166.contigs.RAST.CDS.1437.
- ADPribose + H2O → AMP + 2 H+ + alpha-D-Ribose 5-phosphate in the cytoplasm. ADPribose Diphosphatase (EC 3.6.1.13), encoded by ERR2221166.contigs.RAST.CDS.481 or ERR2221166.contigs.RAST.CDS.673.
- H2O + adenosine 3,5-bismonophosphate(4-) → AMP + phosphate in the cytoplasm. 3, 5-Bisphosphate Nucleotidase (EC 3.1.3.7, 3.1.3.97), no gene assigned.
- ATP + CMP ⇌ ADP + CDP in the cytoplasm. Cytidylate Kinase (CMP) (EC 2.7.4.14, 2.7.4.25), encoded by ERR2221166.contigs.RAST.CDS.1523.
- ATP + CDP ⇌ ADP + CTP in the cytoplasm. Nucleoside-Diphosphate Kinase (ATP:CDP) (EC 2.7.4.6), encoded by ERR2221166.contigs.RAST.CDS.1771.
- CTP + Reduced thioredoxin → dCTP + H2O + Oxidized thioredoxin in the cytoplasm. ribonucleoside-triphosphate reductase (CTP) (EC 1.17.4.2), encoded by ERR2221166.contigs.RAST.CDS.809.
- ATP + dCDP ⇌ ADP + dCTP in the cytoplasm. Nucleoside-Diphosphate Kinase (ATP:dCDP) (EC 2.7.4.6), encoded by ERR2221166.contigs.RAST.CDS.1771.
- CDP + Reduced thioredoxin → dCDP + H2O + Oxidized thioredoxin in the cytoplasm. Ribonucleoside-Diphosphate Reductase (CDP) (EC 1.17.4.1), encoded by ERR2221166.contigs.RAST.CDS.955 and ERR2221166.contigs.RAST.CDS.956 and ERR2221166.contigs.RAST.CDS.234.
- ATP + dCMP ⇌ ADP + dCDP in the cytoplasm. Cytidylate Kinase (dCMP) (EC 2.7.4.13, 2.7.4.14, 2.7.4.25), encoded by ERR2221166.contigs.RAST.CDS.1523.
- ATP + 2-deoxyadenosine → ADP + dAMP(2-) + H+ in the cytoplasm. Deoxyadenosine Kinase (EC 2.7.1.145, 2.7.1.74, 2.7.1.76), encoded by (ERR2221166.contigs.RAST.CDS.844 or ERR2221166.contigs.RAST.CDS.1399) and (ERR2221166.contigs.RAST.CDS.1399 or ERR2221166.contigs.RAST.CDS.844).
- ATP + dAMP(2-) ⇌ ADP + dADP in the cytoplasm. ATP:AMP Phosphotransferase Ec:2.7.4.11, encoded by ERR2221166.contigs.RAST.CDS.1437.
- dATP + GMP ⇌ dADP + GDP in the cytoplasm. guanylate kinase (GMPdATP) (EC 2.7.4.8), encoded by ERR2221166.contigs.RAST.CDS.323 or ERR2221166.contigs.RAST.CDS.1160.
- ATP + dADP ⇌ ADP + dATP in the cytoplasm. Nucleoside-Diphosphate Kinase (ATP:dADP) (EC 2.7.4.6), encoded by ERR2221166.contigs.RAST.CDS.1771.
- ATP + Deoxyuridine → ADP + dUMP + H+ in the cytoplasm. Deoxyuridine Kinase (ATP:Deoxyuridine) (EC 2.7.1.145, 2.7.1.21), encoded by ERR2221166.contigs.RAST.CDS.523.
- dUMP + 5,10-Methylenetetrahydrofolate → 7,8-Dihydrofolate + dTMP in the cytoplasm. Thymidylate Synthase (EC 2.1.1.45), encoded by ERR2221166.contigs.RAST.CDS.733.
- ATP + dTMP → ADP + dTDP in the cytoplasm. DTMP Kinase (EC 2.7.4.12, 2.7.4.13, 2.7.4.9), encoded by ERR2221166.contigs.RAST.CDS.963.
- ATP + dTDP ⇌ ADP + dTTP in the cytoplasm. Nucleoside-Diphosphate Kinase (ATP:dTDP) (EC 2.7.4.6), encoded by ERR2221166.contigs.RAST.CDS.1771.
- Guanosine + H2O → Guanine + D-ribose in the cytoplasm. Guanosine ribohydrolase (EC 3.2.2.1), encoded by ERR2221166.contigs.RAST.CDS.1014.
- H2O + Inosine → Hypoxanthine + D-ribose in the cytoplasm. Inosine hydrolase (EC 3.2.2.8), encoded by ERR2221166.contigs.RAST.CDS.1014.
- ATP + GDP ⇌ ADP + GTP in the cytoplasm. Nucleoside-Diphosphate Kinase (ATP:GDP) (EC 2.7.4.6), encoded by ERR2221166.contigs.RAST.CDS.1771.
- ATP + UDP ⇌ ADP + UTP in the cytoplasm. Nucleoside-Diphosphate Kinase (ATP:UDP) (EC 2.7.4.6), encoded by ERR2221166.contigs.RAST.CDS.1771.
- ATP + Ammonium + UTP → ADP + CTP + 2 H+ + phosphate in the cytoplasm. CTP Synthase (NH3) (EC 6.3.4.2), encoded by ERR2221166.contigs.RAST.CDS.1802.
- Reduced thioredoxin + UTP → dUTP + H2O + Oxidized thioredoxin in the cytoplasm. ribonucleoside-triphosphate reductase (UTP) (EC 1.17.4.2), encoded by ERR2221166.contigs.RAST.CDS.809.
- ATP + dUDP ⇌ ADP + dUTP in the cytoplasm. Nucleoside-Diphosphate Kinase (ATP:dUDP) (EC 2.7.4.6), encoded by ERR2221166.contigs.RAST.CDS.1771.
- ADP + Reduced thioredoxin → dADP + H2O + Oxidized thioredoxin in the cytoplasm. Ribonucleoside-Diphosphate Reductase (ADP) (EC 1.17.4.1), encoded by ERR2221166.contigs.RAST.CDS.956 and ERR2221166.contigs.RAST.CDS.955 and ERR2221166.contigs.RAST.CDS.234.
- GDP + Reduced thioredoxin → dGDP + H2O + Oxidized thioredoxin in the cytoplasm. Ribonucleoside-Diphosphate Reductase (GDP) (EC 1.17.4.1), encoded by ERR2221166.contigs.RAST.CDS.234 and ERR2221166.contigs.RAST.CDS.955 and ERR2221166.contigs.RAST.CDS.956.
- ATP + dGMP ⇌ ADP + dGDP in the cytoplasm. Deoxyguanylate Kinase (dGMP:ATP) (EC 2.7.4.12, 2.7.4.13, 2.7.4.8), encoded by ERR2221166.contigs.RAST.CDS.323 or ERR2221166.contigs.RAST.CDS.1160.
- ATP + dGDP ⇌ ADP + dGTP in the cytoplasm. Nucleoside-Diphosphate Kinase (ATP:dGDP) (EC 2.7.4.6), encoded by ERR2221166.contigs.RAST.CDS.1771.
- Reduced thioredoxin + UDP → dUDP + H2O + Oxidized thioredoxin in the cytoplasm. Ribonucleoside-Diphosphate Reductase (UDP) (EC 1.17.4.1), encoded by ERR2221166.contigs.RAST.CDS.955 and ERR2221166.contigs.RAST.CDS.956 and ERR2221166.contigs.RAST.CDS.234.
- ATP + Reduced thioredoxin → dATP + H2O + Oxidized thioredoxin in the cytoplasm. ribonucleoside-triphosphate reductase (ATP) (EC 1.17.4.2), encoded by ERR2221166.contigs.RAST.CDS.809.
- GTP + Reduced thioredoxin → dGTP + H2O + Oxidized thioredoxin in the cytoplasm. ribonucleoside-triphosphate reductase (GTP) (EC 1.17.4.2), encoded by ERR2221166.contigs.RAST.CDS.809.
- ATP + Thymidine → ADP + dTMP + H+ in the cytoplasm. Thymidine Kinase (ATP:Thymidine) (EC 2.7.1.145, 2.7.1.21), encoded by ERR2221166.contigs.RAST.CDS.523.
- ATP + UMP ⇌ ADP + UDP in the cytoplasm. UMP Kinase (EC 2.7.4.14, 2.7.4.22, 2.7.4.4), no gene assigned.
- H2O + xanthosine → D-ribose + Xanthine in the cytoplasm. Xanthosine hydrolase (EC 3.2.2.8), encoded by ERR2221166.contigs.RAST.CDS.1014.
- ATP + Deoxyguanosine → ADP + dGMP + H+ in the cytoplasm. ATP:Deoxyguanosine 5-Phosphotransferase (EC 2.7.1.113), encoded by (ERR2221166.contigs.RAST.CDS.844 or ERR2221166.contigs.RAST.CDS.1399) and (ERR2221166.contigs.RAST.CDS.1399 or ERR2221166.contigs.RAST.CDS.844).
- L-aspartate + GTP + IMP → N6-(1,2-Dicarboxyethyl)-AMP + GDP + 2 H+ + phosphate in the cytoplasm. Adenylosuccinate Synthase (EC 6.3.4.4), encoded by ERR2221166.contigs.RAST.CDS.451.
- Cytidine + ITP(3-) → CMP + H+ + IDP(3-) in the cytoplasm. ITPcytidine 5-phosphotransferase (EC 2.7.4.14), encoded by ERR2221166.contigs.RAST.CDS.1523.
- ATP + IDP(3-) ⇌ ADP + ITP(3-) in the cytoplasm. Nucleoside-Diphosphate Kinase (ATP:IDP) (EC 2.7.4.6), encoded by ERR2221166.contigs.RAST.CDS.1771.
- ATP + GMP ⇌ ADP + GDP in the cytoplasm. Guanylate Kinase (GMP:ATP) (EC 2.7.4.8), encoded by ERR2221166.contigs.RAST.CDS.1160 or ERR2221166.contigs.RAST.CDS.323.
- GMP + 2 H+ + NADPH → IMP + NADP+ + Ammonium in the cytoplasm. GMP Reductase (EC 1.7.1.7), encoded by ERR2221166.contigs.RAST.CDS.452.
- H2O + IMP + NAD+ → H+ + NADH + Xanthosine 5-phosphate in the cytoplasm. IMP Dehydrogenase (EC 1.1.1.205), encoded by ERR2221166.contigs.RAST.CDS.1744 or ERR2221166.contigs.RAST.CDS.396.
- ATP + L-glutamine + H2O + Xanthosine 5-phosphate → AMP + L-glutamate + GMP + 2 H+ + Diphosphate in the cytoplasm. GMP Synthase (EC 6.3.5.2), encoded by ERR2221166.contigs.RAST.CDS.1122.

Genes: ERR2221166.contigs.RAST.CDS.1437, ERR2221166.contigs.RAST.CDS.481, ERR2221166.contigs.RAST.CDS.673, ERR2221166.contigs.RAST.CDS.451, ERR2221166.contigs.RAST.CDS.1802, ERR2221166.contigs.RAST.CDS.1523, ERR2221166.contigs.RAST.CDS.844, ERR2221166.contigs.RAST.CDS.1399, ERR2221166.contigs.RAST.CDS.323, ERR2221166.contigs.RAST.CDS.1160, ERR2221166.contigs.RAST.CDS.963, ERR2221166.contigs.RAST.CDS.523, ERR2221166.contigs.RAST.CDS.452, ERR2221166.contigs.RAST.CDS.1122, ERR2221166.contigs.RAST.CDS.1014, ERR2221166.contigs.RAST.CDS.1744, ERR2221166.contigs.RAST.CDS.396, ERR2221166.contigs.RAST.CDS.1771, ERR2221166.contigs.RAST.CDS.956, ERR2221166.contigs.RAST.CDS.955, ERR2221166.contigs.RAST.CDS.234, ERR2221166.contigs.RAST.CDS.809, ERR2221166.contigs.RAST.CDS.733